Quinolate metabolism in Thalassarche chlororhynchos

Class: Secondary metabolite metabolism. Proteins placed by automatic annotation (unreviewed entries).

Member: aminocarboxymuconate-semialdehyde decarboxylase (EC 4.1.1.45). Genes: Acmsd (THACHL_R09555, A0A7L3JH70)
  (2Z,4Z)-2-amino-3-carboxymuconate 6-semialdehyde + H(+) = 2-aminomuconate 6-semialdehyde + CO2 [RHEA:16557]
